Starch and sucrose metabolism in Sorangium cellulosum So ce56 So ce 56
Subsystem of EMBL GEMs Sorangium cellulosum So ce56 So ce 56, a genome-scale metabolic model of Sorangium cellulosum So ce56 So ce 56. It holds 3 reactions and 4 genes.
The model file names no subsystems; reactions are grouped by the subsystem or pathway that their identifiers have in BiGG, VMH, KEGG or MetaCyc, so a group may be only a fragment of its pathway.

1. Beta-glucosidase, EC 3.2.1.74
   H2O + Cellobiose → 2 D-Glucose  (cytosol)
   Genes: WP_012235233.1 or WP_012239505.1

2. Alpha glucosidase, EC 3.2.1.20
   H2O + Maltose → 2 D-Glucose  (cytosol)
   Genes: WP_012235009.1 or WP_012235695.1

3. Maltose phosphorylase, EC 2.4.1.8
   Maltose + Phosphate → D-Glucose + Beta D Glucose 1 phosphate  (cytosol)